Organism: Manihot esculenta
Source: MapMan bin assignment (MapMan store resource 540)

Genes assigned to this bin (2):
- LOC110600781 (alkaline ceramidase)
- LOC110610254 (alkaline ceramidase)

MapMan bin: Lipid metabolism > sphingolipid metabolism > sphingolipid homeostasis > ceramidase activities > alkaline ceramidase (ACER)
Identifier: 5.4.6.1.2
Parent bin: Lipid metabolism > sphingolipid metabolism > sphingolipid homeostasis > ceramidase activities
